# Protein biosynthesis > ribosome biogenesis > rRNA biosynthesis > post-transcriptional rRNA modification > pseudouridylation > H/ACA small nucleolar ribonucleoprotein (snoRNP) rRNA pseudouridylation complex > core component Gar1

Organism: Triticum dicoccoides
Source: MapMan bin assignment (PLAZA 5.0)

Genes assigned to this bin (4):
- TRIDC3AG045570
- TRIDC3BG051620
- TRIDC4AG024190
- TRIDC4BG024620

Identifier: 17.1.1.2.2.1.2
Parent bin: Protein biosynthesis > ribosome biogenesis > rRNA biosynthesis > post-transcriptional rRNA modification > pseudouridylation > H/ACA small nucleolar ribonucleoprotein (snoRNP) rRNA pseudouridylation complex
